Exchange and demand reactions in Micromonospora siamensis DSM 45097
Subsystem of EMBL GEMs Micromonospora siamensis DSM 45097, a genome-scale metabolic model of Micromonospora siamensis DSM 45097. It holds 175 reactions.

Boundary reactions, extracellular space, both ways: D-Glucose; H2O; 2',3'-Cyclic AMP; 2',3'-Cyclic CMP; 2',3'-Cyclic GMP; 2',3'-Cyclic UMP; H+; 2-Phosphoglycolate; L-Leucine; 3'-AMP; 3'-cmp; 3'-GMP; L-alanine-D-glutamate-meso-2,6-diaminoheptanedioate; 3'-UMP; 4-Aminobenzoate; 4-Hydroxybenzaldehyde; 4-Hydroxybenzoate; L-Alanine; Chloride; Dextrin; Starch; L-Arabinose; L Arabinitol; Acetoacetate; Acetaldehyde; N-Acetyl-D-glucosamine; Choline; N-Acetyl-D-mannosamine; Phosphate; Acetyl-cystine-bimane; Adenosine; Inosine; Ammonium; Acetamide; Agmatine; L-Malate; D-Alanyl-D-alanine; L-Asparagine; L-Cysteine; D-Alanine; L-Glutamine; L-Threonine; L-Arginine; AMP; Cys-Gly; Maltose; D Arabinose; Fe3+; L-Lysine; Ornithine; L-Aspartate; Potassium; L-Proline; Cellobiose; Bimane; Butanesulfonate; Benzaldehyde; Benzoate; Calcium; Cellulose (n=4 repeating units); Choline sulfate; Citrate; Magnesium; Mn2+; Co2+; Zinc; Succinate; Formate; CMP; CO2; Cu2+; O2; L-Glutamate; Cytidine; DAMP; Decanoate (n-C10:0); DCMP; DGMP; Dimethyl sulfide; Dimethyl sulfoxide; Deoxyribose; DTMP; Celluose (n=500 repeating units, beta-1,4 glc); Ethanolamine; Fe2+; Enterochelin; Fe-enterobactin; D-Fructose; Fumarate; D-Galactose; Galactomannan(n=4 repeat units mannose, alpha-1,4 man); Galactomannan (n=600 repeat units mannose, alpha-1,4 man); Galactomannan(n=6 repeat units mannose, alpha-1,4 man); Glucomannan (n=4 repeat units, glc beta-1,4 man); Glucomannan (n=600 repeat units, glc beta-1,4 man); Glucomannan (n=6 repeat units, glc beta-1,4 man); D Gluconate; D-Glucarate; D-Glucuronate; Beta-1,3/1,4-glucan (Barley, n=1500, Glc beta1->3,4 Glc); Beta-1,3/1,4-glucan (Barley, n=6, Glc beta1->3,4 Glc); Beta-1,3/1,4-glucan (Barley, n=4, Glc beta1->3,4 Glc); D-Glyceraldehyde; Glycine betaine; Glycerol; GMP; Guanosine; Guanine; Hydrogen sulfide; 3-hydroxycinnamic acid; Protoheme; L-Histidine; 4-Hydroxyphenylacetate; 3-(3-hydroxy-phenyl)propionate; Hypoxanthine; Taurine; L-Isoleucine; IMP; Alpha L Arabinan; Lactose; L-Lactate; Laminaribiose; Laminarin (n=30 repeat units, beta -1,3 glc); D-Malate; Maltoheptaose; Mannotetraose; Two linked disacharide pentapeptide murein units (uncrosslinked, middle of chain); Two disacharide linked murein units, pentapeptide crosslinked tetrapeptide (A2pm->D-ala) (middle of chain); Two disacharide linked murein units, pentapeptide corsslinked tripeptide (A2pm->A2pm) (middle of chain); Three linked disacharide pentapeptide murein units (uncrosslinked, middle of chain); Three disacharide linked murein units (pentapeptide crosslinked tetrapeptide (A2pm->D-ala) tetrapeptide corsslinked tetrapeptide (A2pm->D-ala)) (middle of chain); Undecaprenyl-diphospho-N-acetylmuramoyl-(N-acetylglucosamine)-L-ala-D-glu-meso-2,6-diaminopimeloyl-D-ala-D-ala; Undecaprenyl diphosphate; Nitrite; UMP; Nitric oxide; Uridine; Octanoate (n-C8:0); Phenylacetic acid; Phthiocerol dimycocerosate A (Mtb); (R)-Pantothenate; Propionate (n-C3:0); Phosphonate; L-Prolinylglycine; Putrescine; P-methyltoluene; Pyridoxine; Sulfate; L-Valine; Raffinose.
Boundary reactions, extracellular space, both ways: Spermidine; Urea; D-Ribose; Salmochelin-S4-Fe-III; Salmochelin-S4; D-Sorbitol; Sulfur; Sucrose; D-tartrate; L-tartrate; Trehalose; Uracil; Xanthine; Xanthosine 5'-phosphate; Xanthosine; Xylan (12 backbone units, 3 glcur side chain); Xylan (4 backbone units, 1 glcur side chain); Xylan (8 backbone units, 2 glcur side chain); Xylotriose; D-Xylose; Xylobiose.
Boundary reactions, cytosol, leaves the system: 4-Hydroxy-benzyl alcohol; 5'-deoxyribose; Lipoate (protein bound); Siroheme.